Pathway: Ribosome - Metapseudomonas resinovorans
KEGG pathway pre03010
Organism: Metapseudomonas resinovorans (Prokaryotes > Bacteria > other Gammaproteobacteria > Metapseudomonas)
Derived from the reference map by orthology, which does not show that the pathway is active here.
Class: Genetic Information Processing > Translation

[Genes]
PCA10_r0010: 16S ribosomal RNA [K01977]
PCA10_r0040: 16S ribosomal RNA [K01977]
PCA10_r0100: 16S ribosomal RNA [K01977]
PCA10_r0130: 16S ribosomal RNA [K01977]
PCA10_r0160: 16S ribosomal RNA [K01977]
PCA10_r0020: 23S ribosomal RNA [K01980]
PCA10_r0050: 23S ribosomal RNA [K01980]
PCA10_r0090: 23S ribosomal RNA [K01980]
PCA10_r0120: 23S ribosomal RNA [K01980]
PCA10_r0150: 23S ribosomal RNA [K01980]
PCA10_r0030: 5S ribosomal RNA [K01985]
PCA10_r0060: 5S ribosomal RNA [K01985]
PCA10_r0070: 5S ribosomal RNA [K01985]
PCA10_r0080: 5S ribosomal RNA [K01985]
PCA10_r0110: 5S ribosomal RNA [K01985]
PCA10_r0140: 5S ribosomal RNA [K01985]
rpsA (PCA10_19750): 30S ribosomal protein S1 [K02945]
rpsB (PCA10_45340): 30S ribosomal protein S2 [K02967]
rpsC (PCA10_05980): 30S ribosomal protein S3 [K02982]
rpsD (PCA10_06150): 30S ribosomal protein S4 [K02986]
rpsE (PCA10_06090): 30S ribosomal protein S5 [K02988]
rpsF (PCA10_51720): 30S ribosomal protein S6 [K02990]
rpsG (PCA10_05880): 30S ribosomal protein S7 [K02992]
rpsH (PCA10_06060): 30S ribosomal protein S8 [K02994]
rpsI (PCA10_10580): 30S ribosomal protein S9 [K02996]
rpsJ (PCA10_05910): 30S ribosomal protein S10 [K02946]
rpsK (PCA10_06140): 30S ribosomal protein S11 [K02948]
rpsL (PCA10_05870): 30S ribosomal protein S12 [K02950]
rpsM (PCA10_06130): 30S ribosomal protein S13 [K02952]
rpsN (PCA10_06050): 30S ribosomal protein S14 [K02954]
rpsO (PCA10_49080): 30S ribosomal protein S15 [K02956]
rpsP (PCA10_46290): 30S ribosomal protein S16 [K02959]
rpsQ (PCA10_06010): 30S ribosomal protein S17 [K02961]
rpsR (PCA10_51710): 30S ribosomal protein S18 [K02963]
rpsS (PCA10_05960): 30S ribosomal protein S19 [K02965]
rpsT (PCA10_09270): 30S ribosomal protein S20 [K02968]
rpsU (PCA10_05270): 30S ribosomal protein S21 [K02970]
rplA (PCA10_05820): 50S ribosomal protein L1 [K02863]
rplB (PCA10_05950): 50S ribosomal protein L2 [K02886]
rplC (PCA10_05920): 50S ribosomal protein L3 [K02906]
rplD (PCA10_05930): 50S ribosomal protein L4 [K02926]
rplE (PCA10_06040): 50S ribosomal protein L5 [K02931]
rplF (PCA10_06070): 50S ribosomal protein L6 [K02933]
rplI (PCA10_51690): 50S ribosomal protein L9 [K02939]
rplJ (PCA10_05830): 50S ribosomal protein L10 [K02864]
rplK (PCA10_05810): 50S ribosomal protein L11 [K02867]
rplL (PCA10_05840): 50S ribosomal protein L7/L12 [K02935]
rplM (PCA10_10570): 50S ribosomal protein L13 [K02871]
rplN (PCA10_06020): 50S ribosomal protein L14 [K02874]
rplO (PCA10_06110): 50S ribosomal protein L15 [K02876]
rplP (PCA10_05990): 50S ribosomal protein L16 [K02878]
rplQ (PCA10_06170): 50S ribosomal protein L17 [K02879]
rplR (PCA10_06080): 50S ribosomal protein L18 [K02881]
rplS (PCA10_46260): 50S ribosomal protein L19 [K02884]
rplT (PCA10_36370): 50S ribosomal protein L20 [K02887]
rplU (PCA10_09220): 50S ribosomal protein L21 [K02888]
rplV (PCA10_05970): 50S ribosomal protein L22 [K02890]
rplW (PCA10_05940): 50S ribosomal protein L23 [K02892]
rplX (PCA10_06030): 50S ribosomal protein L24 [K02895]
rplY (PCA10_48320): 50S ribosomal protein L25 [K02897]
rpmA (PCA10_09230): 50S ribosomal protein L27 [K02899]
rpmB (PCA10_55190): 50S ribosomal protein L28 [K02902]
rpmC (PCA10_06000): 50S ribosomal protein L29 [K02904]
rpmD (PCA10_06100): 50S ribosomal protein L30 [K02907]
rpmE (PCA10_52700): 50S ribosomal protein L31 [K02909]
rpmF (PCA10_37950): 50S ribosomal protein L32 [K02911]
rpmG (PCA10_55180): 50S ribosomal protein L33 [K02913]
rpmH (PCA10_56520): 50S ribosomal protein L34 [K02914]
rpmI (PCA10_36380): 50S ribosomal protein L35 [K02916]
